A KEGG organism pathway
Organism: Clostridium hylemonae (Prokaryotes > Bacteria > Clostridia > Lachnoclostridium)
Projected from a reference pathway through KEGG orthologs, so not all of it need apply to this organism.

[Genes]
rpoB (CE91St63_32470): DNA-directed RNA polymerase subunit beta [K03043; EC 2.7.7.6]
rpoC (CE91St63_32460): DNA-directed RNA polymerase subunit beta' [K03046; EC 2.7.7.6]
rpoA (CE91St63_05320): DNA-directed RNA polymerase subunit alpha [K03040; EC 2.7.7.6]
CE91St63_14950: hypothetical protein [K03060; EC 2.7.7.6]

The pathway described above: RNA polymerase - Clostridium hylemonae
KEGG pathway chyl03020
Class: Genetic Information Processing > Transcription
